A KEGG organism pathway
Organism: Histophilus somni 2336 (Prokaryotes > Bacteria > other Gammaproteobacteria > Histophilus)
Projected from a reference pathway through KEGG orthologs, so not all of it need apply to this organism.

## Genes
  HSM_0527: single-stranded-DNA-specific exonuclease RecJ [K07462; EC 3.1.-.-]
  HSM_1048: single-strand binding protein [K03111]
  HSM_1745: single-strand binding protein [K03111]
  HSM_0003: DNA replication and repair protein RecF [K03629]
  HSM_1984: DNA repair protein RecO [K03584]
  HSM_0309: recombination protein RecR [K06187]
  HSM_0315: recA protein [K03553]
  HSM_1127: DNA polymerase I [K02335; EC 2.7.7.7]
  HSM_0142: Holliday junction DNA helicase RuvA [K03550]
  HSM_0143: Holliday junction DNA helicase RuvB [K03551; EC 5.6.2.4]
  HSM_1762: crossover junction endodeoxyribonuclease RuvC [K01159; EC 3.1.21.10]
  HSM_0549: ATP-dependent DNA helicase RecG [K03655; EC 5.6.2.4]
  HSM_0489: putative transcriptional regulator [K03655; EC 5.6.2.4]
  HSM_1407: exodeoxyribonuclease V, beta subunit [K03582; EC 3.1.11.5]
  HSM_0141: exodeoxyribonuclease V, gamma subunit [K03583; EC 3.1.11.5]
  HSM_1406: exodeoxyribonuclease V, alpha subunit [K03581; EC 3.1.11.5]
  HSM_0066: DNA polymerase III, alpha subunit [K02337; EC 2.7.7.7]
  HSM_0002: DNA polymerase III, beta subunit [K02338; EC 2.7.7.7]
  HSM_0363: DNA polymerase III, subunits gamma and tau [K02343; EC 2.7.7.7]
  HSM_0469: DNA polymerase III, delta subunit [K02340; EC 2.7.7.7]
  HSM_0515: DNA polymerase III, delta prime subunit [K02341; EC 2.7.7.7]
  HSM_0954: DNA polymerase III, epsilon subunit [K02342; EC 2.7.7.7]
  HSM_0173: Exonuclease RNase T and DNA polymerase III [K02342; EC 2.7.7.7]
  HSM_0796: DNA-directed DNA polymerase [K02339; EC 2.7.7.7]
  HSM_1782: DNA polymerase III psi subunit [K02344; EC 2.7.7.7]
  HSM_1054: primosomal protein N' [K04066; EC 5.6.2.4]
  HSM_0605: single-strand binding protein/Primosomal replication protein n [K02686]
  HSM_1492: conserved hypothetical protein [K04067]

The pathway described above: Homologous recombination - Histophilus somni 2336
KEGG pathway hsm03440
Class: Genetic Information Processing > Replication and repair
